L-lysine biosynthesis via DAP pathway in Leptospira andrefontaineae

Class: Amino-acid biosynthesis. Proteins placed by automatic annotation (unreviewed entries).

Sub-pathway: (S)-tetrahydrodipicolinate from L-aspartate
Step 1 of 4: aspartate kinase (EC 2.7.2.4). Genes: EHO65_18755 (A0A4V6QKX4)
  L-aspartate + ATP = 4-phospho-L-aspartate + ADP [RHEA:23776]
Step 3 of 4: 4-hydroxy-tetrahydrodipicolinate synthase (EC 4.3.3.7). Genes: dapA (EHO65_02330, A0A4V3JGM1)
  L-aspartate 4-semialdehyde + pyruvate = (2S,4S)-4-hydroxy-2,3,4,5-tetrahydrodipicolinate + H2O + H(+) [RHEA:34171]
Step 4 of 4: 4-hydroxy-tetrahydrodipicolinate reductase (EC 1.17.1.8). Genes: dapB (EHO65_02335, A0A4R9HAE6)
  (S)-2,3,4,5-tetrahydrodipicolinate + NADP(+) + H2O = (2S,4S)-4-hydroxy-2,3,4,5-tetrahydrodipicolinate + NADPH + H(+) [RHEA:35331]
  (S)-2,3,4,5-tetrahydrodipicolinate + NAD(+) + H2O = (2S,4S)-4-hydroxy-2,3,4,5-tetrahydrodipicolinate + NADH + H(+) [RHEA:35323]

Sub-pathway: LL-2,6-diaminopimelate from (S)-tetrahydrodipicolinate (aminotransferase route)
Step 1 of 1: LL-diaminopimelate aminotransferase (EC 2.6.1.83). Genes: dapL (EHO65_02025, A0A4R9HAL6)
  (2S,6S)-2,6-diaminopimelate + 2-oxoglutarate = (S)-2,3,4,5-tetrahydrodipicolinate + L-glutamate + H2O + H(+) [RHEA:23988]

Sub-pathway: DL-2,6-diaminopimelate from LL-2,6-diaminopimelate
Step 1 of 1: diaminopimelate epimerase (EC 5.1.1.7). Genes: dapF (EHO65_16485, A0A4R9H179)
  (2S,6S)-2,6-diaminopimelate = meso-2,6-diaminopimelate [RHEA:15393]

Not placed at a step:
Other members. Genes: asd (EHO65_08540, A0A4R9H771)
